Organism: Pandoraea sputorum. Proteins placed by automatic annotation (unreviewed entries).

Sub-pathway: hydrogen sulfide from sulfite (NADPH route)
Step 1 of 1: assimilatory sulfite reductase (NADPH) (EC 1.8.1.2). Genes: cysJ_1 (SAMEA4530655_01939, A0A239SG09), cysI (SAMEA4530655_01938, A0A239SHH1)
  hydrogen sulfide + 3 NADP(+) + 3 H2O = sulfite + 3 NADPH + 4 H(+) [RHEA:13801]

Pathway: hydrogen sulfide biosynthesis (sulfur metabolism) in Pandoraea sputorum.
